# RNA biosynthesis > transcriptional regulation > transcriptional repression

Organism: Marchantia polymorpha
Source: MapMan bin assignment (PLAZA 5.0)

RNA biosynthesis > transcriptional regulation > transcriptional repression > transcriptional co-repressor (TPL/TPR) (1):
Mapoly0051s0078

RNA biosynthesis > transcriptional regulation > transcriptional repression > transcriptional co-repressor (AFP/NINJA) (1):
- Mapoly0005s0166

RNA biosynthesis > transcriptional regulation > transcriptional repression > transcriptional repressor (TIE/SPL) (1):
Mapoly0019s0053

RNA biosynthesis > transcriptional regulation > transcriptional repression > transcriptional repressor (NF-X1) (2):
- Mapoly0036s0109
- Mapoly0154s0047

RNA biosynthesis > transcriptional regulation > transcriptional repression > LEUNIG-SEUSS repressor complex (4):
- Mapoly0033s0155
- Mapoly0030s0035
- Mapoly0005s0280
- Mapoly0033s0156

RNA biosynthesis > transcriptional regulation > transcriptional repression > PPD-KIX repressor complex (1):
- Mapoly0072s0083

Identifier: 15.5.51
Parent bin: RNA biosynthesis > transcriptional regulation
Child terms with annotated genes: RNA biosynthesis > transcriptional regulation > transcriptional repression > transcriptional co-repressor (TPL/TPR) (1); RNA biosynthesis > transcriptional regulation > transcriptional repression > transcriptional co-repressor (AFP/NINJA) (1); RNA biosynthesis > transcriptional regulation > transcriptional repression > transcriptional repressor (TIE/SPL) (1); RNA biosynthesis > transcriptional regulation > transcriptional repression > transcriptional repressor (NF-X1) (2); RNA biosynthesis > transcriptional regulation > transcriptional repression > LEUNIG-SEUSS repressor complex (4); RNA biosynthesis > transcriptional regulation > transcriptional repression > PPD-KIX repressor complex (1)
